Ribosome - Crateriforma conspicua
KEGG pathway ccop03010
Organism: Crateriforma conspicua (Prokaryotes > Bacteria > Planctomycetota > Crateriforma)
Genes are placed on KEGG's reference pathway by orthology. The organism may not use every step.
Class: Genetic Information Processing > Translation

Genes
* Mal65_35820: 16S ribosomal RNA [K01977]
* Mal65_40140: 23S ribosomal RNA [K01980]
* Mal65_40150: 5S ribosomal RNA [K01985]
* rps1 (Mal65_36720): 30S ribosomal protein S1 [K02945]
* rpsA_2 (Mal65_49990): 30S ribosomal protein S1 [K02945]
* rpsB (Mal65_22330): 30S ribosomal protein S2 [K02967]
* rpsC (Mal65_37930): 30S ribosomal protein S3 [K02982]
* rpsD (Mal65_08740): 30S ribosomal protein S4 [K02986]
* rpsE (Mal65_38030): 30S ribosomal protein S5 [K02988]
* rpsF (Mal65_38500): 30S ribosomal protein S6 [K02990]
* rpsG (Mal65_24440): 30S ribosomal protein S7 [K02992]
* rpsH (Mal65_38000): 30S ribosomal protein S8 [K02994]
* rpsI (Mal65_07100): 30S ribosomal protein S9 [K02996]
* rpsJ (Mal65_37860): 30S ribosomal protein S10 [K02946]
* rpsK (Mal65_40740): 30S ribosomal protein S11 [K02948]
* rpsL (Mal65_24430): 30S ribosomal protein S12 [K02950]
* rpsM (Mal65_40750): 30S ribosomal protein S13 [K02952]
* rpsO (Mal65_52790): 30S ribosomal protein S15 [K02956]
* rpsP (Mal65_48330): 30S ribosomal protein S16 [K02959]
* rpsQ (Mal65_37960): 30S ribosomal protein S17 [K02961]
* rpsR (Mal65_07310): 30S ribosomal protein S18 [K02963]
* rpsS (Mal65_37910): 30S ribosomal protein S19 [K02965]
* rpsT (Mal65_01190): 30S ribosomal protein S20 [K02968]
* rpsU (Mal65_34760): 30S ribosomal protein S21 [K02970]
* rplA (Mal65_08810): 50S ribosomal protein L1 [K02863]
* rplB (Mal65_37900): 50S ribosomal protein L2 [K02886]
* rplC (Mal65_37870): 50S ribosomal protein L3 [K02906]
* rplD (Mal65_37880): 50S ribosomal protein L4 [K02926]
* rplE (Mal65_37990): 50S ribosomal protein L5 [K02931]
* rplF (Mal65_38010): 50S ribosomal protein L6 [K02933]
* rplI (Mal65_38520): 50S ribosomal protein L9 [K02939]
* rplJ (Mal65_08800): 50S ribosomal protein L10 [K02864]
* rplK (Mal65_12680): 50S ribosomal protein L11 [K02867]
* rplL (Mal65_08790): 50S ribosomal protein L7/L12 [K02935]
* rplM (Mal65_07090): 50S ribosomal protein L13 [K02871]
* rplN (Mal65_37970): 50S ribosomal protein L14 [K02874]
* rplO (Mal65_38040): 50S ribosomal protein L15 [K02876]
* rplP (Mal65_37940): 50S ribosomal protein L16 [K02878]
* rplQ (Mal65_40720): 50S ribosomal protein L17 [K02879]
* rplR (Mal65_38020): 50S ribosomal protein L18 [K02881]
* rplS (Mal65_48310): 50S ribosomal protein L19 [K02884]
* rplT (Mal65_24140): 50S ribosomal protein L20 [K02887]
* rplU (Mal65_05080): 50S ribosomal protein L21 [K02888]
* rplV (Mal65_37920): 50S ribosomal protein L22 [K02890]
* rplW (Mal65_37890): 50S ribosomal protein L23 [K02892]
* rplX (Mal65_37980): 50S ribosomal protein L24 [K02895]
* rplY (Mal65_38480): 50S ribosomal protein L25 [K02897]
* rpmA (Mal65_35280): 50S ribosomal protein L27 [K02899]
* rpmB (Mal65_50900): 50S ribosomal protein L28 [K02902]
* rpmC (Mal65_37950): 50S ribosomal protein L29 [K02904]
* rpmE (Mal65_48440): 50S ribosomal protein L31 [K02909]
* rpmF (Mal65_44290): 50S ribosomal protein L32 [K02911]
* Mal65_07510: 50S ribosomal protein L33 [K02913]
* Mal65_24150: 50S ribosomal protein L35 [K02916]
* ykgO (Mal65_31840): 50S ribosomal protein L36 2 [K02919]
